A KEGG organism pathway
Organism: Mixta calida (Prokaryotes > Bacteria > Enterobacteria > Mixta)
Derived from the reference map by orthology, which does not show that the pathway is active here.

[Reaction sequence 1]
1. L-Glutamate => N-Acetyl-L-glutamate. Acetyl-CoA + L-Glutamate <=> CoA + N-Acetyl-L-glutamate (R00259, EC 2.3.1.1). Catalysed by amino-acid N-acetyltransferase: C2E16_16870.
2. N-Acetyl-L-glutamate => N-Acetyl-L-glutamate 5-phosphate. ATP + N-Acetyl-L-glutamate <=> ADP + N-Acetyl-L-glutamate 5-phosphate (R02649, EC 2.7.2.8). Catalysed by acetylglutamate kinase: argB (C2E16_19970).
3. N-Acetyl-L-glutamate 5-phosphate => N-Acetyl-L-glutamate 5-semialdehyde. N-Acetyl-L-glutamate 5-semialdehyde + Orthophosphate + NADP+ <=> N-Acetyl-L-glutamate 5-phosphate + NADPH + H+ (R03443, EC 1.2.1.38). Catalysed by N-acetyl-gamma-glutamyl-phosphate reductase: C2E16_19975.
4. N-Acetyl-L-glutamate 5-semialdehyde => N-Acetylornithine. N-Acetylornithine + 2-Oxoglutarate <=> N-Acetyl-L-glutamate 5-semialdehyde + L-Glutamate (R02283, EC 2.6.1.11). Catalysed by acetylornithine/N-succinyldiaminopimelate aminotransferase: C2E16_01970.
5. N-Acetylornithine => L-Ornithine. N-Acetylornithine + H2O <=> Acetate + L-Ornithine (R00669, EC 3.5.1.16). Catalysed by acetylornithine deacetylase: C2E16_19980.

[Reaction sequence 2]
1. Carbamoyl phosphate + L-Ornithine => L-Citrulline. Carbamoyl phosphate + L-Ornithine <=> Orthophosphate + L-Citrulline (R01398, EC 2.1.3.3). Catalysed by ornithine carbamoyltransferase: argF (C2E16_02945).
2. L-Citrulline + L-Aspartate => N-(L-Arginino)succinate. ATP + L-Citrulline + L-Aspartate <=> AMP + Diphosphate + N-(L-Arginino)succinate (R01954, EC 6.3.4.5). Catalysed by argininosuccinate synthase: C2E16_19965.
3. N-(L-Arginino)succinate => L-Arginine + Fumarate. N-(L-Arginino)succinate <=> Fumarate + L-Arginine (R01086, EC 4.3.2.1). Catalysed by argininosuccinate lyase: C2E16_19960.

[Reaction sequence 3 (genes listed for only part of it)]
1. Ammonia => L-Glutamine. ATP + L-Glutamate + Ammonia <=> ADP + Orthophosphate + L-Glutamine (R00253, EC 6.3.1.2). Catalysed by glutamine synthetase: glnA (C2E16_20420).
2. L-Glutamine => Carbamoyl phosphate. 2 ATP + L-Glutamine + HCO3- + H2O <=> 2 ADP + Orthophosphate + L-Glutamate + Carbamoyl phosphate (R00575, EC 6.3.5.5). Catalysed by carbamoyl-phosphate synthase large subunit: carB (C2E16_04035); carbamoyl-phosphate synthase small subunit: C2E16_04030.
3. Carbamoyl phosphate => L-Citrulline. Reaction R01398 (argF), as in step 1 of reaction sequence 2.
4. L-Citrulline => N-(L-Arginino)succinate. Reaction R01954 (C2E16_19965), as in step 2 of reaction sequence 2.
5. N-(L-Arginino)succinate => L-Arginine. Reaction R01086 (C2E16_19960), as in step 3 of reaction sequence 2.
6. L-Arginine => CO2 + Ammonia. Reaction R13308. No gene is listed for this step.

[Further reactions]
N-Acetyl-L-citrulline => L-Citrulline. N-Acetyl-L-citrulline + H2O <=> Acetate + L-Citrulline (R09107, EC 3.5.1.16). Catalysed by acetylornithine deacetylase: C2E16_19980.
L-Glutamate <=> Ammonia. L-Glutamate + NAD+ + H2O <=> 2-Oxoglutarate + Ammonia + NADH + H+ (R00243, EC 1.4.1.3). Catalysed by glutamate dehydrogenase (NAD(P)+): C2E16_08990.
L-Glutamate <=> Ammonia. L-Glutamate + NADP+ + H2O <=> 2-Oxoglutarate + Ammonia + NADPH + H+ (R00248, EC 1.4.1.3). Catalysed by glutamate dehydrogenase (NAD(P)+): C2E16_08990.
L-Glutamine => Ammonia. L-Glutamine + H2O <=> L-Glutamate + Ammonia (R00256, EC 3.5.1.2, 6.3.5.5). Catalysed by glutaminase: C2E16_10295; carbamoyl-phosphate synthase large subunit: carB; carbamoyl-phosphate synthase small subunit: C2E16_04030.
2-Oxoglutarate => L-Glutamate. L-Alanine + 2-Oxoglutarate <=> Pyruvate + L-Glutamate (R00258, EC 2.6.1.2). Catalysed by alanine-synthesizing transaminase: C2E16_14535.
2-Oxoglutarate => L-Glutamate. L-Aspartate + 2-Oxoglutarate <=> Oxaloacetate + L-Glutamate (R00355, EC 2.6.1.1). Catalysed by aspartate aminotransferase: C2E16_07625.

Name of this pathway: Arginine biosynthesis - Mixta calida
KEGG pathway pcd00220
Class: Metabolism > Amino acid metabolism

[Modules complete in this genome]
Ornithine biosynthesis, glutamate => ornithine (M00028)
Arginine biosynthesis, ornithine => arginine (M00844)
